A KEGG organism pathway
Organism: Pseudoalteromonas piratica (Prokaryotes > Bacteria > other Gammaproteobacteria > Pseudoalteromonas)
Genes are placed on KEGG's reference pathway by orthology. The organism may not use every step.

## Genes
  rpoB (OM33_03875): DNA-directed RNA polymerase subunit beta [K03043; EC 2.7.7.6]
  OM33_03880: DNA-directed RNA polymerase subunit beta' [K03046; EC 2.7.7.6]
  OM33_03765: DNA-directed RNA polymerase subunit alpha [K03040; EC 2.7.7.6]
  rpoZ (OM33_05530): DNA-directed RNA polymerase subunit omega [K03060; EC 2.7.7.6]

The pathway described above: RNA polymerase - Pseudoalteromonas piratica
KEGG pathway pseo03020
Class: Genetic Information Processing > Transcription
